Organism: Usitatibacter rugosus. Proteins placed by automatic annotation (unreviewed entries).

Sub-pathway: 1-deoxy-D-xylulose 5-phosphate from D-glyceraldehyde 3-phosphate and pyruvate
Step 1 of 1: 1-deoxy-D-xylulose-5-phosphate synthase (EC 2.2.1.7). Genes: dxs (DSM104443_03852, A0A6M4GZU2)
  D-glyceraldehyde 3-phosphate + pyruvate + H(+) = 1-deoxy-D-xylulose 5-phosphate + CO2 [RHEA:12605]

Pathway: 1-deoxy-D-xylulose 5-phosphate biosynthesis (metabolic intermediate biosynthesis) in Usitatibacter rugosus.
